Pathway: Streptomycin biosynthesis - Mammaliicoccus sciuri
KEGG pathway sscu00521
Organism: Mammaliicoccus sciuri (Prokaryotes > Bacteria > Bacilli > Mammaliicoccus)
Projected from a reference pathway through KEGG orthologs, so not all of it need apply to this organism.
Class: Metabolism > Biosynthesis of other secondary metabolites

Reactions
- D-Glucose 1-phosphate <=> D-Glucose 6-phosphate (R08639, EC 5.4.2.2). Catalysed by phosphoglucomutase: CEP64_10605.
- 1D-myo-Inositol 3-phosphate => myo-Inositol. 1D-myo-Inositol 3-phosphate + H2O <=> myo-Inositol + Orthophosphate (R01187, EC 3.1.3.25). Catalysed by myo-inositol-1(or 4)-monophosphatase: CEP64_07965.
- myo-Inositol => 2,4,6/3,5-Pentahydroxycyclohexanone. myo-Inositol + NAD+ <=> 2,4,6/3,5-Pentahydroxycyclohexanone + NADH + H+ (R01183, EC 1.1.1.18). Catalysed by myo-inositol 2-dehydrogenase / D-chiro-inositol 1-dehydrogenase: iolG (CEP64_10825), CEP64_10840.
- D-Glucose => D-Glucose 6-phosphate. ATP + D-Glucose <=> ADP + D-Glucose 6-phosphate (R00299, EC 2.7.1.2). Catalysed by glucokinase: CEP64_05570.
